Organism: Rattus norvegicus (translated from human by orthology)
Evidence: text mining, prediction, high-throughput screens or automatic expansion of pathway diagrams; not curated as such by hand

Text-mined or predicted regulation:
1. Prkcb (Protein kinase C beta type) acts on [this gene product] [NetworKIN; PMID 17570479]
2. Tp53 (Cellular tumor antigen p53) induces transcription of [this gene product] [ExTRI; PMID 10097151, 10348346, 10652576, 10816133, 10980602, 11360201, 11402335, 11559812, 11739748, 11818069, 12091906, 12384561, 15205322, 15361884, 15775976, 16103197, 16764954, 17070097, 17265068, 17907153, 18275833, 18555006, 19216023, 19240179, 19244234, 19649205, 19901969, 20569441, 21164364, 21447739, 21483786, 21555589, 21637567, 21892281, 22020338, 22056554, 22467867, 24672805, 8631601, 9436028, 9774662]
3. A0A8J8XG14 induces transcription of [this gene product] [ExTRI; PMID 17149367, 18006804, 19545050, 21757290, 22461910, 23397112]
4. A6IUK8 induces transcription of [this gene product] [ExTRI; PMID 11309270, 11870517, 12766778, 14733783, 18555006, 18829110]
5. Elf4 induces transcription of [this gene product] [ExTRI; PMID 17316622, 18596985, 19233846, 20814243, 21038417, 21447739]
6. Esr1 induces transcription of [this gene product] [ExTRI; PMID 10851069, 23062266, 24559156]
7. Grhl3 induces transcription of [this gene product] [ExTRI; PMID 18676825, 19798104, 23303449]
8. Hbp1 induces transcription of [this gene product] [ExTRI, TFactS, DoRothEA confidence D; PMID 20581871, 21967847, 23249948]
9. Mbd2 induces transcription of [this gene product] [ExTRI; PMID 18931530, 19462008, 23559091]
10. Rara induces transcription of [this gene product] [ExTRI, ReMap, DoRothEA confidence D; PMID 10766818, 18829110, 23062266]
11. A0A8I6A7Z0 induces transcription of [this gene product] [ExTRI; PMID 11786399, 21868513]
12. A6HB98 induces transcription of [this gene product] [ExTRI; PMID 15111621, 17070097]
13. A6JXS1 induces transcription of [this gene product] [ExTRI; PMID 18625718, 22560925]
14. Hmga2 represses transcription of [this gene product] [GEREDB; PMID 18957199, 20074583]
15. Pax3 represses transcription of [this gene product] [ExTRI, GEREDB; PMID 17986608, 19047133]
16. Tal1 induces transcription of [this gene product] [ExTRI; PMID 14651981, 20194619]
17. A0A8I5ZY95 induces transcription of [this gene product] [ExTRI; PMID 11593429]
18. A6HJF3 induces transcription of [this gene product] [ExTRI; PMID 22206000]
19. A6HM54 induces transcription of [this gene product] [ExTRI; PMID 21897365]
20. A6HYX1 induces transcription of [this gene product] [ExTRI; PMID 23559091]
21. A6I1X6 induces transcription of [this gene product] [ExTRI; PMID 20454457]
22. A6J8V5 induces transcription of [this gene product] [ExTRI; PMID 18375954]
23. A6JLE7 induces transcription of [this gene product] [ExTRI; PMID 23062266]
24. A6JX14 induces transcription of [this gene product] [ExTRI; PMID 20734103]
25. A6KIA1 induces transcription of [this gene product] [ExTRI; PMID 23452852]
26. Arnt induces transcription of [this gene product] [ExTRI; PMID 24618291]
27. Atf6 (Cyclic AMP-dependent transcription factor ATF-6 alpha) induces transcription of [this gene product] [ExTRI; PMID 22738793]
28. Cebpb (CCAAT/enhancer-binding protein beta) represses transcription of [this gene product] [GEREDB; PMID 18636078]
29. Ehf induces transcription of [this gene product] [ExTRI; PMID 17627613]
30. Foxg1 (Forkhead box protein G1) induces transcription of [this gene product] [ExTRI; PMID 11387330]
31. Gata4 (Transcription factor GATA-4) induces transcription of [this gene product] [ExTRI, GEREDB; PMID 19543315]
32. Kmt2a induces transcription of [this gene product] [ExTRI; PMID 19208841]
33. Ncor2 induces transcription of [this gene product] [ExTRI; PMID 17316622]
34. Nr1h3 induces transcription of [this gene product] [ExTRI; PMID 22610535]
35. Nr1h4 induces transcription of [this gene product] [ExTRI; PMID 24025864]
36. Nr2c2 induces transcription of [this gene product] [ExTRI; PMID 11352931]
37. Nr5a2 (Nuclear receptor subfamily 5 group A member 2) induces transcription of [this gene product] [ExTRI; PMID 18571787]
38. Rcor2 (REST corepressor 2) induces transcription of [this gene product] [ExTRI; PMID 18625718]
39. Ssrp1 (FACT complex subunit SSRP1) induces transcription of [this gene product] [ExTRI; PMID 8995628]
40. Stat5b induces transcription of [this gene product] [ExTRI; PMID 21038417]
41. Wt1 induces transcription of [this gene product] [ExTRI; PMID 18829110]
42. Transcription factors without a cited paper, each regulates transcription of [this gene product]: A0A8I6AEB9, A6IXY6, Gata6, Hes1, Nr1h2, Otx2, Rfx2, Zzz3 [ReMap, DoRothEA confidence D]; Foxp1, Gata2, Prdm14 [PAZAR, DoRothEA confidence D]; Smad1 [RegNetwork, TRED, DoRothEA confidence D]; Suz12, Tcf12 [ENCODE-proximal]

Target: Cdkn2b
Identifier: P55272
Protein name: Cyclin-dependent kinase 4 inhibitor B